Thiamine metabolism - Sphingomonas sanxanigenens
KEGG pathway ssan00730
Organism: Sphingomonas sanxanigenens (Prokaryotes > Bacteria > Alphaproteobacteria > Sphingomonas)
Projected from a reference pathway through KEGG orthologs, so not all of it need apply to this organism.
Class: Metabolism > Metabolism of cofactors and vitamins

## Thiamine biosynthesis, prokaryotes, AIR (+ DXP/tyrosine) => TMP/TPP (module M00127, partly present)
Step 1: Sulfur-carrier protein => Adenylyl-[sulfur-carrier protein]. Reaction R07459. No gene is listed for this step.
Step 2: Adenylyl-[sulfur-carrier protein] => Thiocarboxy-[sulfur-carrier protein]. Reaction R07461. No gene is listed for this step.
Step 3: New starting compound: L-Tyrosine => Iminoglycine. Reaction R10246. No gene is listed for this step.
Step 4: 1-Deoxy-D-xylulose 5-phosphate + Iminoglycine + Thiocarboxy-[sulfur-carrier protein] => 2-[(2R,5Z)-2-Carboxy-4-methylthiazol-5(2H)-ylidene]ethyl phosphate. 1-Deoxy-D-xylulose 5-phosphate + Iminoglycine + Thiocarboxy-[sulfur-carrier protein] <=> 2-[(2R,5Z)-2-Carboxy-4-methylthiazol-5(2H)-ylidene]ethyl phosphate + Sulfur-carrier protein + 2 H2O (R10247, EC 2.8.1.10). Catalysed by thiazole synthase: NX02_06745.
Step 5: 2-[(2R,5Z)-2-Carboxy-4-methylthiazol-5(2H)-ylidene]ethyl phosphate => 2-(2-Carboxy-4-methylthiazol-5-yl)ethyl phosphate. Reaction R09977. No gene is listed for this step.
Step 6: New starting compound: Aminoimidazole ribotide => 4-Amino-2-methyl-5-(phosphooxymethyl)pyrimidine. Aminoimidazole ribotide + S-Adenosyl-L-methionine <=> 4-Amino-2-methyl-5-(phosphooxymethyl)pyrimidine + 5'-Deoxyadenosine + L-Methionine + Formate + CO (R03472, EC 4.1.99.17). Catalysed by phosphomethylpyrimidine synthase: NX02_23210.
Step 7: 4-Amino-2-methyl-5-(phosphooxymethyl)pyrimidine => 4-Amino-5-hydroxymethyl-2-methylpyrimidine diphosphate. ATP + 4-Amino-2-methyl-5-(phosphooxymethyl)pyrimidine <=> ADP + 4-Amino-5-hydroxymethyl-2-methylpyrimidine diphosphate (R04509, EC 2.7.4.7). Catalysed by hydroxymethylpyrimidine/phosphomethylpyrimidine kinase: NX02_16260.
Step 8: 4-Amino-5-hydroxymethyl-2-methylpyrimidine diphosphate + 2-(2-Carboxy-4-methylthiazol-5-yl)ethyl phosphate => Thiamin monophosphate. 4-Amino-5-hydroxymethyl-2-methylpyrimidine diphosphate + 2-(2-Carboxy-4-methylthiazol-5-yl)ethyl phosphate <=> Thiamin monophosphate + Diphosphate + CO2 (R10712, EC 2.5.1.3). Catalysed by thiamine-phosphate pyrophosphorylase: NX02_23830, NX02_25340.
Step 9: Thiamin monophosphate => Thiamin diphosphate. ATP + Thiamin monophosphate <=> ADP + Thiamin diphosphate (R00617, EC 2.7.4.16). Catalysed by thiamine-monophosphate kinase: NX02_21755.

## Thiamine salvage pathway, HMP/HET => TMP (module M00899, partly present)
Step 1: 5-(2-Hydroxyethyl)-4-methylthiazole => 4-Methyl-5-(2-phosphooxyethyl)thiazole. Reaction R04448. No gene is listed for this step.
Step 2: New starting compound: 4-Amino-5-hydroxymethyl-2-methylpyrimidine => 4-Amino-2-methyl-5-(phosphooxymethyl)pyrimidine. ATP + 4-Amino-5-hydroxymethyl-2-methylpyrimidine <=> ADP + 4-Amino-2-methyl-5-(phosphooxymethyl)pyrimidine (R03471, EC 2.7.1.49). Catalysed by hydroxymethylpyrimidine/phosphomethylpyrimidine kinase: NX02_16260.
Step 3: 4-Amino-2-methyl-5-(phosphooxymethyl)pyrimidine => 4-Amino-5-hydroxymethyl-2-methylpyrimidine diphosphate. Reaction R04509 (NX02_16260), as in step 7 of module M00127.
Step 4: 4-Amino-5-hydroxymethyl-2-methylpyrimidine diphosphate + 4-Methyl-5-(2-phosphooxyethyl)thiazole => Thiamin monophosphate. 4-Amino-5-hydroxymethyl-2-methylpyrimidine diphosphate + 4-Methyl-5-(2-phosphooxyethyl)thiazole <=> Diphosphate + Thiamin monophosphate (R03223, EC 2.5.1.3). Catalysed by thiamine-phosphate pyrophosphorylase: NX02_23830, NX02_25340.

## Further reactions
Thiamin monophosphate => Thiamine. Thiamin monophosphate + H2O <=> Thiamine + Orthophosphate (R02135, EC 3.1.3.1, 3.1.3.100). Catalysed by alkaline phosphatase: NX02_27290; ribosome biogenesis GTPase / thiamine phosphate phosphatase: NX02_03090.
Thiamin diphosphate => Thiamin monophosphate. Thiamin diphosphate + H2O <=> Thiamin monophosphate + Orthophosphate (R00615, EC 3.6.1.-). Catalysed by ribosome biogenesis GTPase / thiamine phosphate phosphatase: NX02_03090.
Thiamin diphosphate => Thiamin triphosphate. Thiamin diphosphate + ADP <=> Thiamin triphosphate + AMP (R11319, EC 2.7.4.3). Catalysed by adenylate kinase: NX02_20350.
D-Glyceraldehyde 3-phosphate + Pyruvate => 1-Deoxy-D-xylulose 5-phosphate. Pyruvate + D-Glyceraldehyde 3-phosphate <=> 1-Deoxy-D-xylulose 5-phosphate + CO2 (R05636, EC 2.2.1.7). Catalysed by 1-deoxy-D-xylulose-5-phosphate synthase: NX02_14100.
[Enzyme]-cysteine + L-Cysteine => [Enzyme]-S-sulfanylcysteine. [Enzyme]-cysteine + L-Cysteine <=> [Enzyme]-S-sulfanylcysteine + L-Alanine (R07460, EC 2.8.1.7). Catalysed by cysteine desulfurase: NX02_04950, NX02_04955.
